NAD Metabolism in Roseovarius halotolerans CECT 8110
Subsystem of EMBL GEMs Roseovarius halotolerans CECT 8110, a genome-scale metabolic model of Roseovarius halotolerans CECT 8110. It holds 5 reactions and 4 genes.
The model file names no subsystems; reactions are grouped by the subsystem or pathway that their identifiers have in BiGG, VMH, KEGG or MetaCyc, so a group may be only a fragment of its pathway.

- ATP + Deamino-NAD+ + L-Glutamine + H2O => AMP + L-Glutamate + H+ + NAD+ + Diphosphate in the cytosol. Nicotinate-mononucleotide adenylyltransferase (EC 6.3.5.1), encoded by WP_085815883.1.
- H2O + NMN => Phosphate + N Ribosylnicotinamide C11H15N2O5 in the cytosol. Nicotinamide ribonucleotide phosphohydrolase (EC 3.1.3.5), encoded by WP_085816214.1 or WP_085819107.1.
- Phosphate + N Ribosylnicotinamide C11H15N2O5 <=> H+ + Nicotinamide + Alpha-D-Ribose 1-phosphate in the cytosol. Purine nucleoside phosphorylase (EC 2.4.2.1), encoded by WP_085819028.1.
- H+ + Nicotinate + Alpha-D-Ribose 1-phosphate => Phosphate + Nicotinate D-ribonucleoside in the cytosol. Nucleotide phosphatase (EC 2.4.2.1), no gene assigned.
- ATP + Nicotinate D-ribonucleoside => ADP + H+ + Nicotinate D-ribonucleotide in the cytosol. Nicotinate D-ribonucleotide synthase (ATP) (EC 2.7.1.173), encoded by WP_085816214.1 or WP_085819107.1.